Organism: Gilliamella apicola. Proteins placed by automatic annotation (unreviewed entries).

Sub-pathway: CDP-diacylglycerol from sn-glycerol 3-phosphate
Step 1 of 3: glycerol-3-phosphate 1-O-acyltransferase (EC 2.3.1.15). Genes: plsB (DKK70_14250, A0A2V4E3L9)
  sn-glycerol 3-phosphate + an acyl-CoA = a 1-acyl-sn-glycero-3-phosphate + CoA [RHEA:15325]
Step 2 of 3: 1-acylglycerol-3-phosphate O-acyltransferase (EC 2.3.1.51). Genes: DKK70_10265 (A0A2V4EPA7)
  a 1-acyl-sn-glycero-3-phosphate + an acyl-CoA = a 1,2-diacyl-sn-glycero-3-phosphate + CoA [RHEA:19709]
Step 3 of 3: phosphatidate cytidylyltransferase (EC 2.7.7.41). Genes: DKK70_02590 (A0A2V4E4N6)
  a 1,2-diacyl-sn-glycero-3-phosphate + CTP + H(+) = a CDP-1,2-diacyl-sn-glycerol + diphosphate [RHEA:16229]

Pathway: CDP-diacylglycerol biosynthesis (phospholipid metabolism) in Gilliamella apicola.
